A KEGG organism pathway
Organism: Vibrio spartinae (Prokaryotes > Bacteria > other Gammaproteobacteria > Vibrio)
Genes are placed on KEGG's reference pathway by orthology. The organism may not use every step.

Reaction sequence 1:
(1) D-Erythrose 4-phosphate <=> 4-Phospho-D-erythronate. D-Erythrose 4-phosphate + NAD+ + H2O <=> 4-Phospho-D-erythronate + NADH + H+ (R01825, EC 1.2.1.72). Catalysed by D-erythrose 4-phosphate dehydrogenase: epd (Vspart_02846).
(2) 4-Phospho-D-erythronate <=> 2-Oxo-3-hydroxy-4-phosphobutanoate. 4-Phospho-D-erythronate + NAD+ <=> 2-Oxo-3-hydroxy-4-phosphobutanoate + NADH + H+ (R04210, EC 1.1.1.290). Catalysed by erythronate-4-phosphate dehydrogenase: pdxB (Vspart_02364).
(3) 2-Oxo-3-hydroxy-4-phosphobutanoate <=> O-Phospho-4-hydroxy-L-threonine. O-Phospho-4-hydroxy-L-threonine + 2-Oxoglutarate <=> 2-Oxo-3-hydroxy-4-phosphobutanoate + L-Glutamate (R05085, EC 2.6.1.52). Catalysed by phosphoserine aminotransferase: serC (Vspart_01488).
(4) O-Phospho-4-hydroxy-L-threonine => 2-Amino-3-oxo-4-phosphonooxybutyrate. O-Phospho-4-hydroxy-L-threonine + NAD+ <=> 2-Amino-3-oxo-4-phosphonooxybutyrate + NADH + H+ (R05681, EC 1.1.1.262). Catalysed by 4-hydroxythreonine-4-phosphate dehydrogenase: pdxA (Vspart_02906).
(5) 2-Amino-3-oxo-4-phosphonooxybutyrate => 3-Amino-2-oxopropyl phosphate. 2-Amino-3-oxo-4-phosphonooxybutyrate <=> 3-Amino-2-oxopropyl phosphate + CO2 (R07406, EC 1.1.1.262). Catalysed by 4-hydroxythreonine-4-phosphate dehydrogenase: pdxA.
(6) 3-Amino-2-oxopropyl phosphate => Pyridoxine phosphate. 3-Amino-2-oxopropyl phosphate + 1-Deoxy-D-xylulose 5-phosphate <=> Pyridoxine phosphate + Orthophosphate + 2 H2O (R05838, EC 2.6.99.2). Catalysed by pyridoxine 5-phosphate synthase: pdxJ (Vspart_00516).
(7) Pyridoxine phosphate => Pyridoxal phosphate. Pyridoxine phosphate + Oxygen <=> Hydrogen peroxide + Pyridoxal phosphate (R00278, EC 1.4.3.5). Catalysed by pyridoxamine 5'-phosphate oxidase: pdxH (Vspart_03461), Vspart_03585.

Further reactions:
O-Phospho-4-hydroxy-L-threonine => 4-Hydroxy-L-threonine. O-Phospho-4-hydroxy-L-threonine + H2O <=> 4-Hydroxy-L-threonine + Orthophosphate (R05086, EC 4.2.3.1). Catalysed by threonine synthase: thrC (Vspart_02596).
Pyridoxal phosphate => Pyridoxal. Pyridoxal phosphate + H2O <=> Pyridoxal + Orthophosphate (R00173, EC 3.1.3.74). Catalysed by pyridoxal phosphatase: ybhA (Vspart_00804); sugar-phosphatase / pyridoxal phosphatase: yigL (Vspart_03259).
Pyridoxine <=> Pyridoxal. Pyridoxine + Oxygen <=> Pyridoxal + Hydrogen peroxide (R01711, EC 1.4.3.5). Catalysed by pyridoxamine 5'-phosphate oxidase: pdxH, Vspart_03585.
Pyridoxine phosphate => Pyridoxine. Pyridoxine + Orthophosphate <=> Pyridoxine phosphate + H2O (R01911, EC 3.1.3.74). Catalysed by sugar-phosphatase / pyridoxal phosphatase: yigL.
Pyridoxamine phosphate => Pyridoxal phosphate. Pyridoxamine phosphate + H2O + Oxygen <=> Pyridoxal phosphate + Ammonia + Hydrogen peroxide (R00277, EC 1.4.3.5). Catalysed by pyridoxamine 5'-phosphate oxidase: pdxH, Vspart_03585.
Pyridoxamine <=> Pyridoxal. Pyridoxamine + H2O + Oxygen <=> Pyridoxal + Ammonia + Hydrogen peroxide (R01710, EC 1.4.3.5). Catalysed by pyridoxamine 5'-phosphate oxidase: pdxH, Vspart_03585.

Name of this pathway: Vitamin B6 metabolism - Vibrio spartinae
KEGG pathway vsr00750
Class: Metabolism > Metabolism of cofactors and vitamins

Modules complete in this genome:
Pyridoxal phosphate biosynthesis, erythrose-4P => pyridoxal-P (M00124)
